Microbacterium oxydans UPB 460
==============================

Carbohydrate-active enzymes of this genome, by CAZy family (locus or protein name [GenBank protein]).
Taxonomy ID: 82380
Lineage: cellular organisms; Bacteria; Bacillati; Actinomycetota; Actinomycetes; Micrococcales; Microbacteriaceae; Microbacterium
Glycoside Hydrolases (GH) in 41 proteins; GlycosylTransferases (GT) in 41 proteins; Polysaccharide Lyases (PL) in 1 proteins; Carbohydrate Esterases (CE) in 1 proteins; Carbohydrate-Binding Modules (CBM) in 8 proteins

GH1
  AB3476_02315 [XJV53446.1]
  AB3476_12960 [XJV51919.1]
  AB3476_07755 [XJV54478.1]
GH3
  AB3476_07705 [XJV54468.1]
  AB3476_03380 [XJV53651.1]
  AB3476_02860 [XJV53554.1]
  AB3476_02230 [XJV53429.1]
  AB3476_04480 [XJV53858.1]
GH5
  AB3476_17000 [XJV52692.1]
GH13
  AB3476_03355 [XJV54757.1]
  AB3476_02265 [XJV53436.1]
  AB3476_18420 (TreY) [XJV52968.1]
  AB3476_09485 [XJV51255.1]
  AB3476_17585 [XJV52804.1]
GH18
  AB3476_17025 [XJV52697.1]
GH20
  AB3476_05370 [XJV54028.1]
  AB3476_05415 [XJV54037.1]
GH29
  AB3476_10030 [XJV51360.1]
  AB3476_09995 [XJV51354.1]
GH33+CBM5+CBM5
  AB3476_17870 [XJV52859.1]
GH35
  AB3476_02580 [XJV53498.1]
GH38
  AB3476_16990 [XJV52690.1]
GH42
  AB3476_01765 [XJV53340.1]
GH63
  AB3476_01735 [XJV53334.1]
GH65
  AB3476_14000 [XJV52113.1]
GH92
  AB3476_17020 [XJV52696.1]
GH114
  AB3476_15390 [XJV52385.1]
GH116
  AB3476_17060 [XJV52704.1]
GH130
  AB3476_17825 [XJV52850.1]
GH172
  AB3476_17080 [XJV52708.1]
GH176
  AB3476_01500 [XJV53287.1]
GH183
  AB3476_17090 [XJV52710.1]
  AB3476_17110 [XJV52714.1]
GH184
  AB3476_14020 [XJV52117.1]
GT2
  AB3476_03085 [XJV53599.1]
  AB3476_14730 [XJV52255.1]
  AB3476_11775 [XJV51698.1]
  AB3476_03070 [XJV53596.1]
  AB3476_11735 [XJV51690.1]
  AB3476_15010 [XJV52309.1]
  AB3476_11765 [XJV51696.1]
  AB3476_11665 [XJV51676.1]
  AB3476_12215 [XJV51781.1]
  AB3476_14720 (fragment) [XJV52253.1]
  AB3476_01015 [XJV53197.1]
  AB3476_11795 [XJV51702.1]
  AB3476_11780 [XJV51699.1]
  AB3476_11660 [XJV51675.1]
  AB3476_11860 [XJV51712.1]
  AB3476_14725 [XJV52254.1]
  AB3476_05070 [XJV53970.1]
  AB3476_15490 [XJV52404.1]
  AB3476_01565 [XJV53300.1]
GT2+GT94
  AB3476_03080 [XJV53598.1]
GT4
  AB3476_08150 (GlgA) [XJV54554.1]
  AB3476_11800 [XJV51703.1]
  AB3476_03135 [XJV53609.1]
  AB3476_16970 [XJV52686.1]
  AB3476_10295 [XJV51409.1]
  AB3476_16975 [XJV52687.1]
  AB3476_03075 [XJV53597.1]
  AB3476_03130 [XJV53608.1]
  AB3476_05155 [XJV53985.1]
GT20
  AB3476_10060 [XJV51366.1]
GT28
  AB3476_07060 [XJV54345.1]
GT39
  AB3476_12995 [XJV51925.1]
GT51
  AB3476_13920 [XJV52099.1]
GT119
  AB3476_07055 (FtsW) [XJV54344.1]
  AB3476_00150 [XJV53027.1]
GT121
  AB3476_11645 [XJV51672.1]
GTnc
  AB3476_11785 [XJV51700.1]
  AB3476_11690 (fragment) [XJV51681.1]
  AB3476_11630 [XJV51669.1]
  AB3476_11815 [XJV51706.1]
PLnc
  AB3476_03120 [XJV53606.1]
CE9
  AB3476_05410 (NagA) [XJV54036.1]
CBM32+GH101+CBM32
  AB3476_02585 [XJV53499.1]
CBM48+GH13
  AB3476_18415 (GlgX) [XJV52967.1]
  AB3476_09480 (GlgX) [XJV51254.1]
  AB3476_18425 (TreZ) [XJV52969.1]
  AB3476_09490 (GlgB) [XJV51256.1]
CBM50+CBM50+CBM50+GH184
  AB3476_07000 [XJV54333.1]
CBM67+GH78
  AB3476_03385 [XJV53652.1]